A KEGG organism pathway
Organism: Desulfurivibrio alkaliphilus (Prokaryotes > Bacteria > Thermodesulfobacteriota > Desulfurivibrio)
Derived from the reference map by orthology, which does not show that the pathway is active here.

Reaction sequence 1:
(1) D-Glucose 1-phosphate => dTDP-glucose. dTTP + D-Glucose 1-phosphate <=> Diphosphate + dTDP-glucose (R02328, EC 2.7.7.24). Catalysed by glucose-1-phosphate thymidylyltransferase: DaAHT2_1789, DaAHT2_1816, DaAHT2_1829.
(2) dTDP-glucose => dTDP-4-oxo-6-deoxy-D-glucose. dTDP-glucose <=> dTDP-4-oxo-6-deoxy-D-glucose + H2O (R06513, EC 4.2.1.46). Catalysed by dTDP-glucose 4,6-dehydratase: DaAHT2_1791, DaAHT2_1831.
(3) dTDP-4-oxo-6-deoxy-D-glucose <=> dTDP-4-dehydro-beta-L-rhamnose (R06514, EC 5.1.3.13). Catalysed by dTDP-4-dehydrorhamnose 3,5-epimerase: DaAHT2_1788.
(4) dTDP-4-dehydro-beta-L-rhamnose => dTDP-L-rhamnose. dTDP-L-rhamnose + NADP+ <=> dTDP-4-dehydro-beta-L-rhamnose + NADPH + H+ (R02777, EC 1.1.1.133). Catalysed by dTDP-4-dehydrorhamnose reductase: DaAHT2_1790, DaAHT2_1830.

Reaction sequence 2:
(1) D-Fructose 6-phosphate => D-Mannose 6-phosphate. D-Mannose 6-phosphate <=> D-Fructose 6-phosphate (R00772, EC 5.3.1.8). Catalysed by mannose-1-phosphate guanylyltransferase / mannose-6-phosphate isomerase: DaAHT2_2373.
(2) D-Mannose 6-phosphate <=> D-Mannose 1-phosphate (R01818, EC 5.4.2.8). Catalysed by phosphomannomutase: DaAHT2_0892, DaAHT2_1732.
(3) D-Mannose 1-phosphate <=> GDP-mannose. GTP + D-Mannose 1-phosphate <=> Diphosphate + GDP-mannose (R00885, EC 2.7.7.13). Catalysed by mannose-1-phosphate guanylyltransferase: DaAHT2_1834, DaAHT2_1412, DaAHT2_1733; mannose-1-phosphate guanylyltransferase / mannose-6-phosphate isomerase: DaAHT2_2373.
(4) GDP-mannose => GDP-4-dehydro-6-deoxy-D-mannose. GDP-mannose <=> GDP-4-dehydro-6-deoxy-D-mannose + H2O (R00888, EC 4.2.1.47). Catalysed by GDPmannose 4,6-dehydratase: DaAHT2_0361.
(5) GDP-4-dehydro-6-deoxy-D-mannose => GDP-4-amino-4,6-dideoxy-alpha-D-mannose. GDP-4-amino-4,6-dideoxy-alpha-D-mannose + 2-Oxoglutarate <=> GDP-4-dehydro-6-deoxy-D-mannose + L-Glutamate (R10460, EC 2.6.1.102). Catalysed by perosamine synthetase: DaAHT2_0376.

Further reactions:
  UDP-glucose => UDP-glucuronate. UDP-glucose + H2O + 2 NAD+ <=> UDP-glucuronate + 2 NADH + 2 H+ (R00286, EC 1.1.1.22). Catalysed by UDPglucose 6-dehydrogenase: DaAHT2_1793, DaAHT2_1833, DaAHT2_1825.
  GDP-4-dehydro-6-deoxy-D-mannose => GDP-L-fucose. GDP-L-fucose + NADP+ <=> GDP-4-dehydro-6-deoxy-D-mannose + NADPH + H+ (R05692, EC 1.1.1.271). Catalysed by GDP-L-fucose synthase: DaAHT2_0360.
  D-Glucose 1-phosphate <=> UDP-glucose. UTP + D-Glucose 1-phosphate <=> Diphosphate + UDP-glucose (R00289, EC 2.7.7.9). Catalysed by UTP--glucose-1-phosphate uridylyltransferase: DaAHT2_0367.
  N-Acetyl-alpha-D-glucosamine 1-phosphate => UDP-N-acetyl-alpha-D-glucosamine. UTP + N-Acetyl-alpha-D-glucosamine 1-phosphate <=> Diphosphate + UDP-N-acetyl-alpha-D-glucosamine (R00416, EC 2.7.7.23). Catalysed by bifunctional UDP-N-acetylglucosamine pyrophosphorylase / glucosamine-1-phosphate N-acetyltransferase: DaAHT2_0919, DaAHT2_2244.

Other genes on the map:
  DaAHT2_1794: UDP-glucose 4-epimerase [K01784; EC 5.1.3.2]
  DaAHT2_1792: NAD-dependent epimerase/dehydratase [K08679; EC 5.1.3.6]

This pathway is O-Antigen nucleotide sugar biosynthesis - Desulfurivibrio alkaliphilus.
KEGG pathway dak00541
Class: Metabolism > Glycan biosynthesis and metabolism

Modules complete in this genome:
  CMP-KDO biosynthesis, ribulose-5P => CMP-KDO (M00063)
  dTDP-L-Rha biosynthesis, Glc-1P => dTDP-L-Rha (M00793)
  GDP-L-Fuc biosynthesis, GDP-Man => GDP-L-Fuc (M01016)
  GDP-D-Rha4N biosynthesis, Fru-6P => GDP-D-Rha4N (M01006)
